Phenylalanine metabolism - Flavonifractor plautii
KEGG pathway fpla00360
Organism: Flavonifractor plautii (Prokaryotes > Bacteria > Clostridia > Flavonifractor)
Genes are placed on KEGG's reference pathway by orthology. The organism may not use every step.
Class: Metabolism > Amino acid metabolism

[Reactions]
* 2-Hydroxy-2,4-pentadienoate => 4-Hydroxy-2-oxopentanoate. 2-Hydroxy-2,4-pentadienoate + H2O <=> 4-Hydroxy-2-oxopentanoate (R02601, EC 4.2.1.80). Catalysed by 2-keto-4-pentenoate hydratase: A4U99_15560.
* 4-Hydroxy-2-oxopentanoate => Acetaldehyde. Acetaldehyde + Pyruvate <=> 4-Hydroxy-2-oxopentanoate (R00750, EC 4.1.3.39). Catalysed by 4-hydroxy 2-oxovalerate aldolase: A4U99_15550.
* Acetaldehyde <=> Acetyl-CoA. Acetaldehyde + CoA + NAD+ <=> Acetyl-CoA + NADH + H+ (R00228, EC 1.2.1.10). Catalysed by acetaldehyde dehydrogenase: A4U99_15555.
* (3S)-3-Hydroxyadipyl-CoA => 3-Oxoadipyl-CoA. (3S)-3-Hydroxyadipyl-CoA + NAD+ <=> 3-Oxoadipyl-CoA + NADH + H+ (R06941, EC 1.1.1.157). Catalysed by 3-hydroxybutyryl-CoA dehydrogenase: A4U99_06995, A4U99_13605, A4U99_15050, A4U99_15500, A4U99_15870.
* Phenylacetyl-CoA => Phenylacetic acid. Phenylacetyl-CoA + H2O <=> Phenylacetic acid + CoA (R09840, EC 3.1.2.-). Catalysed by acyl-CoA thioesterase: A4U99_12630.
* Phenylpyruvate <=> L-Phenylalanine. L-Phenylalanine + 2-Oxoglutarate <=> Phenylpyruvate + L-Glutamate (R00694, EC 2.6.1.1, 2.6.1.9). Catalysed by aspartate aminotransferase: A4U99_09285; histidinol-phosphate aminotransferase: A4U99_10655.
* L-Phenylalanine => N-Acetyl-L-phenylalanine. Acetyl-CoA + L-Phenylalanine <=> CoA + N-Acetyl-L-phenylalanine (R00693, EC 2.3.1.53). Catalysed by L-phenylalanine/L-methionine N-acetyltransferase: A4U99_09790, A4U99_09795.

[Compounds on the reference map, across all species]
Pyruvate; Acetyl-CoA; Succinate; L-Phenylalanine; L-Tyrosine; Acetaldehyde; Succinyl-CoA; Fumarate; Phenylpyruvate; trans-Cinnamate; Benzoyl-CoA; Phenylacetyl-CoA; 2-Hydroxy-2,4-pentadienoate; Phenylacetaldehyde; 4-Hydroxyphenylacetate; 3-(2-Hydroxyphenyl)propanoate; trans-2-Hydroxycinnamate; alpha-Oxo-benzeneacetic acid; 3-Oxoadipyl-CoA; D-Phenylalanine; 2-Phenylacetamide; 2-Hydroxy-3-phenylpropenoate; N-Acetyl-L-phenylalanine; 4-Hydroxy-2-oxopentanoate; 3-(2,3-Dihydroxyphenyl)propanoate; Phenylacetylglutamine; 2-Hydroxy-6-oxonona-2,4-diene-1,9-dioate; Phenethylamine; 3-Hydroxyphenylacetate; Phenylacetylglycine; Phenyllactate; Phenylpropanoate; 2-Hydroxyphenylacetate; Phenylethyl alcohol; 2,6-Dihydroxyphenylacetate; Phenylacetic acid; 3-(3-Hydroxyphenyl)propanoic acid; cis-3-(Carboxy-ethyl)-3,5-cyclo-hexadiene-1,2-diol; trans-3-Hydroxycinnamate; cis-3-(3-Carboxyethenyl)-3,5-cyclohexadiene-1,2-diol; trans-2,3-Dihydroxycinnamate; 2-Hydroxy-6-ketononatrienedioate; 5-Carboxy-2-pentenoyl-CoA; (3S)-3-Hydroxyadipyl-CoA; Phenylglyoxylyl-CoA; 3-Oxo-5,6-dehydrosuberyl-CoA; 3-Oxo-5,6-dehydrosuberyl-CoA semialdehyde; 2-Oxepin-2(3H)-ylideneacetyl-CoA; 2-(1,2-Epoxy-1,2-dihydrophenyl)acetyl-CoA; Polyporic acid

[Related pathways]
* Glycolysis / Gluconeogenesis; Citrate cycle (TCA cycle); Tyrosine metabolism; Benzoate degradation; Phenylalanine, tyrosine and tryptophan biosynthesis
